# Glycerophospholipid metabolism - Halothermothrix orenii
KEGG pathway hor00564
Organism: Halothermothrix orenii (Prokaryotes > Bacteria > Clostridia > Halothermothrix)
Derived from the reference map by orthology, which does not show that the pathway is active here.
Class: Metabolism > Lipid metabolism

[Reactions]
  Phosphatidate => CDP-diacylglycerol. CTP + Phosphatidate <=> Diphosphate + CDP-diacylglycerol (R01799, EC 2.7.7.41). Catalysed by phosphatidate cytidylyltransferase: Hore_07710.
  1,2-Diacyl-sn-glycerol => Phosphatidate. ATP + 1,2-Diacyl-sn-glycerol <=> ADP + Phosphatidate (R02240, EC 2.7.1.107). Catalysed by diacylglycerol kinase (ATP): Hore_12570.
  sn-Glycero-3-phosphocholine => sn-Glycerol 3-phosphate + Choline. sn-Glycero-3-phosphocholine + H2O <=> Choline + sn-Glycerol 3-phosphate (R01030, EC 3.1.4.46). Catalysed by glycerophosphoryl diester phosphodiesterase: Hore_13160.
  sn-Glycerol 3-phosphate <=> Glycerone phosphate. sn-Glycerol 3-phosphate + NAD+ <=> Glycerone phosphate + NADH + H+ (R00842, EC 1.1.1.94). Catalysed by glycerol-3-phosphate dehydrogenase (NAD(P)+): Hore_10550.
  1-Acyl-sn-glycerol 3-phosphate => Phosphatidate. Phosphatidate + CoA <=> 1-Acyl-sn-glycerol 3-phosphate + Acyl-CoA (R02241, EC 2.3.1.51). Catalysed by 1-acyl-sn-glycerol-3-phosphate acyltransferase: Hore_10400.
  sn-Glycerol 3-phosphate <=> Glycerone phosphate. sn-Glycerol 3-phosphate + NADP+ <=> Glycerone phosphate + NADPH + H+ (R00844, EC 1.1.1.94). Catalysed by glycerol-3-phosphate dehydrogenase (NAD(P)+): Hore_10550.
  sn-Glycerol 3-phosphate <=> Glycerone phosphate. sn-Glycerol 3-phosphate + FAD <=> Glycerone phosphate + FADH2 (R00848, EC 1.1.5.3). Catalysed by glycerol-3-phosphate dehydrogenase: Hore_08100.
  sn-Glycerol 3-phosphate => 1-Acyl-sn-glycerol 3-phosphate. Acyl phosphate + sn-Glycerol 3-phosphate <=> 1-Acyl-sn-glycerol 3-phosphate + Orthophosphate (R12241, EC 2.3.1.275). Catalysed by acyl phosphate:glycerol-3-phosphate acyltransferase: Hore_10540, Hore_17280.
  sn-Glycero-3-phosphoethanolamine => Ethanolamine + sn-Glycerol 3-phosphate. sn-Glycero-3-phosphoethanolamine + H2O <=> Ethanolamine + sn-Glycerol 3-phosphate (R01470, EC 3.1.4.46). Catalysed by glycerophosphoryl diester phosphodiesterase: Hore_13160.
  CDP-diacylglycerol => Phosphatidylglycerophosphate. CDP-diacylglycerol + sn-Glycerol 3-phosphate <=> CMP + Phosphatidylglycerophosphate (R01801, EC 2.7.8.5). Catalysed by CDP-diacylglycerol---glycerol-3-phosphate 3-phosphatidyltransferase: Hore_11960.
  Phosphatidylglycerophosphate => Phosphatidylglycerol. Phosphatidylglycerophosphate + H2O <=> Phosphatidylglycerol + Orthophosphate (R02029, EC 3.1.3.27). Catalysed by phosphatidylglycerophosphatase A: Hore_11950.
  CDP-diacylglycerol + Phosphatidylglycerol => Cardiolipin. Phosphatidylglycerol + CDP-diacylglycerol <=> Cardiolipin + CMP (R02030, EC 2.7.8.41). Catalysed by cardiolipin synthase (CMP-forming): Hore_10650.
